Mureine biosynthesis in Arthrobacter alpinus A3

Genome GCF_000755585.2 (Actinomycetota); 11 of 11 orthologous groups present.

- MurA, UDP-N-acetylglucosamine enolpyruvyl transferase (COG0766; EC 2.5.1.7): MB46_RS09930 (WP_044579412.1, 445 aa), MB46_RS17010 (WP_044571032.1, 510 aa)
- MurB, UDP-N-acetylmuramate dehydrogenase (COG0812; 1.3.1.98): MB46_RS13720 (WP_044576314.1, 361 aa)
- MurC, UDP-N-acetylmuramate-alanine ligase (COG0773; EC 6.3.2.8): MB46_RS08235 (WP_044570933.1, 485 aa)
- MurD, UDP-N-acetylmuramoylalanine-D-glutamate ligase (COG0771; EC 6.3.2.9): MB46_RS08250 (WP_044570928.1, 517 aa)
- MurE, UDP-N-acetylmuramyl tripeptide synthase (COG0769; EC 6.3.2.13): MB46_RS08265 (WP_239437557.1, 550 aa)
- MurF, UDP-N-acetylmuramyl pentapeptide synthase (COG0770; EC 6.3.2.10): MB46_RS08260 (WP_044570924.1, 501 aa)
- Rfe, UDP-N-acetylmuramyl pentapeptide phosphotransferase/UDP-N-acetylglucosamine-1-phosphate transferase (COG0472; EC 2.7.8.13): MB46_RS08255 (WP_044570927.1, 370 aa), MB46_RS10885 (WP_044571627.1, 346 aa)
- MurG, UDP-N-acetylglucosamine:LPS N-acetylglucosamine transferase (COG0707; EC 2.4.1.227): MB46_RS08240 (WP_044570930.1, 369 aa), MB46_RS18100 (WP_162265788.1, 389 aa)
- MurI, Glutamate racemase (COG0796; EC 5.1.1.3): MB46_RS10735 (WP_044571576.1, 344 aa)
- DdlA, D-alanine-D-alanine ligase (COG1181; EC 6.3.2.4): MB46_RS09915 (WP_044579409.1, 377 aa)
- Alr, Alanine racemase (COG0787; EC 5.1.1.1): MB46_RS00520 (WP_044578814.1, 389 aa), MB46_RS01785 (WP_044573069.1, 391 aa), MB46_RS13155 (WP_239437143.1, 397 aa)
